# Bacterial invasion of epithelial cells - Shigella boydii CDC 3083-94 (serotype 18)
KEGG pathway sbc05100
Organism: Shigella boydii CDC 3083-94 (serotype 18) (Prokaryotes > Bacteria > Enterobacteria > Shigella)
Projected from a reference pathway through KEGG orthologs, so not all of it need apply to this organism.
Class: Human Diseases > Infectious disease: bacterial

Genes:
ipaD (SbBS512_A0158): invasin protein IpaD [K13287]
ipaC (SbBS512_A0159): invasin protein IpaC [K13286]
SbBS512_A0160: IpaB [K13285]
ipaA (SbBS512_A0157): invasin protein IpaA [K13284]
ipgD (SbBS512_A0166): inositol phosphate phosphatase IpgD [K13085; EC 3.1.3.78]
ipgB (SbBS512_A0162): IpgB1 [K13742]
SbBS512_A0041: IpgB2 [K13743]
SbBS512_A0216: VirA [K12785]
